A KEGG organism pathway
Organism: Arenibacter antarcticus (Prokaryotes > Bacteria > Bacteroidota > Arenibacter)
Projected from a reference pathway through KEGG orthologs, so not all of it need apply to this organism.
Only part of this genome's gene assignments is listed here.

Reactions
- OPC8-CoA => trans-2-Enoyl-OPC8-CoA. OPC8-CoA + FAD <=> trans-2-Enoyl-OPC8-CoA + FADH2 (R07888, EC 1.3.3.6). Catalysed by acyl-CoA oxidase: caiA (KCTC52924_00637).
- 3-Oxo-OPC8-CoA => OPC6-CoA. OPC6-CoA + Acetyl-CoA <=> CoA + 3-Oxo-OPC8-CoA (R07891, EC 2.3.1.16). Catalysed by acetyl-CoA acyltransferase: fadA (KCTC52924_03349).
- OPC6-CoA => trans-2-Enoyl-OPC6-CoA. OPC6-CoA + FAD <=> trans-2-Enoyl-OPC6-CoA + FADH2 (R07892, EC 1.3.3.6). Catalysed by acyl-CoA oxidase: caiA.
- 3-Oxo-OPC6-CoA => OPC4-CoA. OPC4-CoA + Acetyl-CoA <=> CoA + 3-Oxo-OPC6-CoA (R07895, EC 2.3.1.16). Catalysed by acetyl-CoA acyltransferase: fadA.
- OPC4-CoA => trans-2-Enoyl-OPC4-CoA. OPC4-CoA + FAD <=> trans-2-Enoyl-OPC4-CoA + FADH2 (R07896, EC 1.3.3.6). Catalysed by acyl-CoA oxidase: caiA.
- 3-Oxo-OPC4-CoA => (+)-7-Isojasmonic acid CoA. (+)-7-Isojasmonic acid CoA + Acetyl-CoA <=> CoA + 3-Oxo-OPC4-CoA (R07899, EC 2.3.1.16). Catalysed by acetyl-CoA acyltransferase: fadA.

This pathway is alpha-Linolenic acid metabolism - Arenibacter antarcticus.
KEGG pathway aanr00592
Class: Metabolism > Lipid metabolism
